Pathway: Nucleotide excision repair - Alcaligenes aquatilis
KEGG pathway aaqu03420
Organism: Alcaligenes aquatilis (Prokaryotes > Bacteria > Betaproteobacteria > Alcaligenes)
Genes are placed on KEGG's reference pathway by orthology. The organism may not use every step.
Only part of this genome's gene assignments is listed here.
Class: Genetic Information Processing > Replication and repair

Genes
* ligA (D3M96_13925): NAD-dependent DNA ligase LigA [K01972; EC 6.5.1.2]
* D3M96_06700: DNA polymerase I [K02335; EC 2.7.7.7]
* D3M96_08805: DNA helicase II [K03657; EC 5.6.2.4]
* D3M96_17900: ATP-dependent helicase [K03657; EC 5.6.2.4]
* uvrA (D3M96_04560): excinuclease ABC subunit A [K03701]
* uvrA (D3M96_19170): excinuclease ABC subunit A [K03701]
* uvrB (D3M96_08965): excinuclease ABC subunit UvrB [K03702]
* uvrC (D3M96_12655): excinuclease ABC subunit UvrC [K03703]
* D3M96_13975: transcription-repair coupling factor [K03723; EC 5.6.2.4]
* D3M96_09595: ATP-dependent DNA helicase [K10844; EC 5.6.2.3]
